Gut microbiome atlas model msp_0927: Exchange and demand reactions
Organism: unclassified Erysipelatoclostridium (metagenomic species pangenome msp_0927)
142 reactions.

Boundary reactions, boundary, both ways: Cl-; Cu2+; Mg; Ca2+; H2O; H2; Fe2+; fe3; L-Alanine; L-Arginine; L-Asparagine; L-Aspartate; L-Cysteine; L-Glutamate; L-Glutamine; L-Histidine; L-Isoleucine; L-Leucine; L-Lysine; L-Methionine; L-Phenylalanine; L-Threonine; L-Tryptophan; L-Tyrosine; L-Valine; Glycine; L-Proline; Mn2+; Co2+; Folate; H+; Zn2+; L-Serine.

Boundary reactions, boundary, closed by default: Sulfate; NH3; O2; H2S; BIOT; Cytidine; Cytosine; D-Alanine; Deoxyguanosine; Deoxyinosine; Deoxyuridine; GLUM; Glycerol; GSH; Guanine; Homocysteine; L-Inositol; Ornithine; PPi; XAN; (R)-3-Hydroxybutanoate; 5'-Deoxyadenosine; Citrate; Cys-Gly; Glycolaldehyde; Methanol; N-Acetyl-D-glucosamine; PM; Putrescine; Sorbitol; Spermidine; Taurine; Thiamin; TRHL; Tryptamine; Tyramine; Oxidized glutathione; Adenine; Nicotinamide; 4-Hydroxybenzoate; D-Glutamate; Nitrate; N-Acetyl-D-mannosamine; Siroheme; Menaquinone 7; 2-Demethylmenaquinone 8; Menaquinone 8; Ubiquinone-8; Neu5Ac; Nicotinamide ribonucleotide; 1,2-Diacyl-sn-glycerol dioctadecanoyl; Oxalate; L-Fucose; Arabinan; Linolenate; Amylose; Linoleate; Melitose; H2O2; NO; Sulfite; N2.

Boundary reactions, boundary, leaves the system: Biomass; Butyrate; D-Lactate; Ethanol; Formate; L-Lactate; Propionate; CO2; Acetate; Succinate; (S,S)-2,3-Butanediol; BDOH; Acetaldehyde; Choline; Acetoacetate; Formaldehyde; Fumarate; indol; Arachidonate; Isovaleric acid.

Boundary reactions, boundary, enters the system: Phosphate; D-Glucose; Adenosine; AMP; Deoxyadenosine; Deoxycytidine; D-Ribose; Heme; HYXN; Inosine; LACT; L-Arabinose; Maltose; Niacin; Pyridoxal; Riboflavin; Sucrose; Thymidine; Thyminose; Uracil; Uridine; PAN; D-Fructose; D-Mannose; beta D-Galactose; Starch; Melibiose.